A KEGG organism pathway
Organism: Limibacterium fermenti (Prokaryotes > Bacteria > Bacteroidota > Limibacterium)
The steps and any description are KEGG's general ones. This genome's genes are matched to them by orthology.
Only part of this genome's gene assignments is listed here.

## Reactions
- CDP-diacylglycerol => Phosphatidylserine. CDP-diacylglycerol + L-Serine <=> CMP + Phosphatidylserine (R01800, EC 2.7.8.8). Catalysed by CDP-diacylglycerol---serine O-phosphatidyltransferase: pssA (ABNK31_12665).
- Phosphatidylcholine => 1-Acyl-sn-glycero-3-phosphocholine. Phosphatidylcholine + H2O <=> 1-Acyl-sn-glycero-3-phosphocholine + Fatty acid (R01315, EC 3.1.1.4). Catalysed by phospholipase A1/A2: ABNK31_03845.
- Phosphatidylcholine => 2-Acyl-sn-glycero-3-phosphocholine. Phosphatidylcholine + H2O <=> 2-Acyl-sn-glycero-3-phosphocholine + Fatty acid (R01316, EC 3.1.1.32). Catalysed by phospholipase A1/A2: ABNK31_03845.
- Phosphatidylserine => 2-Acyl-sn-glycero-3-phosphoserine. Phosphatidylserine + H2O <=> 2-Acyl-sn-glycero-3-phosphoserine + Fatty acid (R04034, EC 3.1.1.32). Catalysed by phospholipase A1/A2: ABNK31_03845.
- Phosphatidylethanolamine => 1-Acyl-sn-glycero-3-phosphoethanolamine. Phosphatidylethanolamine + H2O <=> 1-Acyl-sn-glycero-3-phosphoethanolamine + Fatty acid (R02053, EC 3.1.1.4). Catalysed by phospholipase A1/A2: ABNK31_03845.
- Phosphatidylethanolamine => 2-Acyl-sn-glycero-3-phosphoethanolamine. Phosphatidylethanolamine + H2O <=> 2-Acyl-sn-glycero-3-phosphoethanolamine + Fatty acid (R02054, EC 3.1.1.32). Catalysed by phospholipase A1/A2: ABNK31_03845.
- Phosphatidylglycerol => Cardiolipin. 2 Phosphatidylglycerol <=> Cardiolipin + Glycerol (R07390, EC 2.7.8.-). Catalysed by cardiolipin synthase A/B: cls (ABNK31_01120).

This pathway is Glycerophospholipid metabolism - Limibacterium fermenti.
KEGG pathway lfg00564
Class: Metabolism > Lipid metabolism

## Modules complete in this genome
- Phosphatidylethanolamine (PE) biosynthesis, PA => PS => PE (M00093)
